One subsystem of AGORA2 Lachnobacterium bovis S1b, a genome-scale metabolic model of Lachnobacterium bovis S1b, version 2.01: 10 reactions and 7 genes.
Reactions are grouped by the subsystem they have in other AGORA2 strains.

1. acyl-carrier protein synthase, EC 2.7.8.7
   apoprotein + CoA → acyl carrier protein + H+ + adenosine 3,5-bismonophosphate(4-)  (cytoplasm)
   MetaNetX MNXR81542

2. 3-methyl-2-oxobutanoate hydroxymethyltransferase, EC 2.1.2.11
   3-methyl-2-oxobutanoate + H2O + 5,10-Methylenetetrahydrofolate → 2-Dehydropantoate + 5,6,7,8-Tetrahydrofolate  (cytoplasm)
   Genes: Lachnobacterium_bovis_S1b__.RAST.CDS.561
   MetaNetX MNXR3626

3. 2 dehydropantoate 2 reductase, EC 1.1.1.169
   2-Dehydropantoate + H+ + NADPH ⇌ NADP+ + (R)-Pantoate  (cytoplasm)
   Genes: Lachnobacterium_bovis_S1b__.RAST.CDS.1121
   MetaNetX MNXR1788

4. pantothenate synthase, EC 6.3.2.1
   beta-alanine + ATP + (R)-Pantoate → AMP + H+ + (R)-Pantothenate + Diphosphate  (cytoplasm)
   Genes: Lachnobacterium_bovis_S1b__.RAST.CDS.560
   MetaNetX MNXR4088

5. Pantothenate Kinase, EC 2.7.1.33
   ATP + (R)-Pantothenate → D-4-Phosphopantothenate + ADP + H+  (cytoplasm)
   Genes: Lachnobacterium_bovis_S1b__.RAST.CDS.758
   Rhea 16376; KEGG R03018; MetaNetX MNXR103050

6. Phosphopantothenate-Cysteine Ligase, EC 6.3.2.-, 6.3.2.5
   D-4-Phosphopantothenate + ATP + L-cysteine → N-((R)-4-Phosphopantothenoyl)-L-cysteine + AMP + H+ + Diphosphate  (cytoplasm)
   Genes: Lachnobacterium_bovis_S1b__.RAST.CDS.506
   Rhea 25159; KEGG R04230; MetaNetX MNXR103120

7. Phosphopantothenoylcysteine Decarboxylase, EC 4.1.1.36
   N-((R)-4-Phosphopantothenoyl)-L-cysteine + H+ → CO2 + Pantetheine 4-phosphate  (cytoplasm)
   Genes: Lachnobacterium_bovis_S1b__.RAST.CDS.506 and Lachnobacterium_bovis_S1b__.RAST.CDS.506
   Rhea 16796; KEGG R03269; MetaNetX MNXR103098

8. Phosphopantetheine Adenylyltransferase (Ec 2.7.7.3)
   ATP + H+ + Pantetheine 4-phosphate → Dephospho-CoA + Diphosphate  (cytoplasm)
   Genes: Lachnobacterium_bovis_S1b__.RAST.CDS.932
   MetaNetX MNXR4514

9. Dephospho Coenzyme A Kinase, EC 2.7.1.24
   ATP + Dephospho-CoA → ADP + CoA + H+  (cytoplasm)
   Genes: Lachnobacterium_bovis_S1b__.RAST.CDS.191
   Rhea 18248; KEGG R00130; MetaNetX MNXR97762

10. (R)-4-Phosphopantothenate:L-Cysteine Ligase Ec:6.3.2.5
   D-4-Phosphopantothenate + CTP + L-cysteine → N-((R)-4-Phosphopantothenoyl)-L-cysteine + CMP + H+ + Diphosphate  (cytoplasm)
   Genes: Lachnobacterium_bovis_S1b__.RAST.CDS.506
   MetaNetX MNXR4400

Subsystem: CoA synthesis